MapMan bin: Protein homeostasis > autophagy > initiation complex > accessory component ATG101
Species: Aquilegia oxysepala
Database: MapMan bin assignment (PLAZA 5.0)
Identifier: 19.3.1.4
Parent bin: Protein homeostasis > autophagy > initiation complex

Genes assigned to this bin (1):
- Aqoxy6G00906
